L-valine biosynthesis in Waltera intestinalis

Class: Amino-acid biosynthesis. Proteins placed by automatic annotation (unreviewed entries).

Sub-pathway: L-valine from pyruvate
Step 1 of 4: acetolactate synthase (EC 2.2.1.6). Genes: ilvB (FYJ59_02395, A0A6L5YHE3), ilvB (FYJ59_06120, A0A6L5YHS9), ilvN (FYJ59_06110, A0A6L5YI22), ilvN (FYJ59_06115, A0A6L5YIR3)
  2 pyruvate + H(+) = (2S)-2-acetolactate + CO2 [RHEA:25249]
Step 2 of 4: ketol-acid reductoisomerase (NADP(+)) (EC 1.1.1.86); ketol-acid reductoisomerase [NAD(P)(+)] (EC 1.1.1.383). Genes: ilvC (FYJ59_06105, A0A6L5YIS5)
  (2R)-2,3-dihydroxy-3-methylbutanoate + NADP(+) = (2S)-2-acetolactate + NADPH + H(+) [RHEA:22068]
  (2R,3R)-2,3-dihydroxy-3-methylpentanoate + NADP(+) = (S)-2-ethyl-2-hydroxy-3-oxobutanoate + NADPH + H(+) [RHEA:13493]
Step 3 of 4: dihydroxy-acid dehydratase (EC 4.2.1.9). Genes: ilvD (FYJ59_02390, A0A6L5YFM8)
  (2R,3R)-2,3-dihydroxy-3-methylpentanoate = (S)-3-methyl-2-oxopentanoate + H2O [RHEA:27694]
  (2R)-2,3-dihydroxy-3-methylbutanoate = 3-methyl-2-oxobutanoate + H2O [RHEA:24809]
Step 4 of 4: branched-chain-amino-acid transaminase (EC 2.6.1.42). Genes: FYJ59_08090 (A0A6L5YKL9)
  L-leucine + 2-oxoglutarate = 4-methyl-2-oxopentanoate + L-glutamate [RHEA:18321]
  L-valine + 2-oxoglutarate = 3-methyl-2-oxobutanoate + L-glutamate [RHEA:24813]
  L-isoleucine + 2-oxoglutarate = (S)-3-methyl-2-oxopentanoate + L-glutamate [RHEA:24801]
